RNA processing > messenger ribonucleoparticle (mRNP) export > TREX/THO mRNP trafficking complex > THO subcomplex > component THOC7
Setaria italica, MapMan bin assignment (PLAZA 5.0)

Identifier: 16.10.1.1.6
Parent bin: RNA processing > messenger ribonucleoparticle (mRNP) export > TREX/THO mRNP trafficking complex > THO subcomplex

Genes assigned to this bin (3):
- Seita.9G563900
- Seita.1G152900
- Seita.9G373100
